Metabolic network seed_Seed176299_3 of Agrobacterium fabrum (strain C58 / ATCC 33970) (Agrobacterium tumefaciens (strain C58)): one group of reactions.

- hydrogen peroxide reductase (thioredoxin) (rxn09296): H2O2 + Thioredoxin => trdox + 2 H2O [cytoplasm]. Genes: peg.622
- hydrogen-peroxide:hydrogen-peroxide oxidoreductase (rxn00006): 2 H2O2 => O2 + 2 H2O [cytoplasm]. Genes: peg.2975 or peg.5180

Group: Oxidoreductases: acting on a peroxide as acceptor (EC 1.11)
